Organism: Chenopodium quinoa
Source: MapMan bin assignment (PLAZA 5.0)

Genes assigned to this bin (16):
AUR62008377, AUR62008378, AUR62021720, AUR62021722, AUR62024461, LOC110695405, LOC110695412, LOC110695413, LOC110700557, LOC110700561, LOC110707297, LOC110711863, LOC110711946, LOC110712126, LOC110726489, LOC110726490

MapMan bin: Solute transport > primary active transport > ABC superfamily > ABC2 family > subfamily ABCA transporter
Identifier: 24.1.3.2.1
Parent bin: Solute transport > primary active transport > ABC superfamily > ABC2 family
